DNA damage response > nucleotide excision repair (NER) > multi-functional TFIIh complex > core module > subunit XPD
Solanum lycopersicum, MapMan bin assignment (PLAZA 5.0)

Identifier: 14.6.3.2.1
Parent bin: DNA damage response > nucleotide excision repair (NER) > multi-functional TFIIh complex > core module

Genes assigned to this bin (1):
- LOC101255497 (general transcription and DNA repair factor IIH helicase subunit XPD)
